EMBL GEMs Thermoanaerobacter kivui DSM 2030 LKT 1: genome-scale metabolic model of Thermoanaerobacter kivui DSM 2030 LKT 1
Built automatically with CarveMe from the RefSeq genome (Machado et al. 2018, PMID 30192979).

The model has 1099 reactions, 863 metabolites and 500 genes. Metabolites by compartment: cytosol 639, periplasm 118, extracellular space 106.
The model file names no subsystems; reactions are grouped by the subsystem or pathway that their identifiers have in BiGG, VMH, KEGG or MetaCyc, so a group may be only a fragment of its pathway.

Subsystems (reactions, genes):
- Exchange and demand reactions: 108, 0
- Glycerophospholipid metabolism: 106, 10
- Cell Envelope Biosynthesis: 88, 31
- Cofactor and Prosthetic Group Biosynthesis: 88, 73
- Nucleotide Salvage Pathway: 87, 37
- Transport, Inner Membrane: 72, 11
- Transport: 45, 51
- Alternate Carbon Metabolism: 42, 39
- Transport, Outer Membrane Porin: 41, 1
- Membrane Lipid Metabolism: 29, 8
- Inorganic Ion Transport and Metabolism: 25, 8
- Transport, extracellular: 22, 10
- Arginine and proline metabolism: 22, 19
- Purine and Pyrimidine Biosynthesis: 21, 25
- Tyrosine, Tryptophan, and Phenylalanine Metabolism: 21, 30
- Glycolysis / Gluconeogenesis: 17, 28
- Valine, leucine, and isoleucine metabolism: 16, 11
- Threonine and Lysine Metabolism: 14, 14
- Methionine Metabolism: 13, 8
- Cysteine Metabolism: 11, 10
- Reactions with no subsystem: 11, 11
- Amino Acid Metabolism: 9, 8
- Amino acids and related molecules: 9, 7
- Histidine metabolism: 9, 10
- Pentose phosphate pathway: 9, 10
- Folate Metabolism: 8, 12
- 4 hydroxyphenylacetate catabolism: 7, 1
- Glycine and Serine Metabolism: 7, 6
- Transport, Outer Membrane: 6, 1
- Nucleotides and nucleic acids: 6, 5
- Pyruvate metabolism: 6, 6
- Citric Acid Cycle: 6, 6
- Alanine and Aspartate Metabolism: 6, 8
- Murein Recycling: 5, 10
- Murein Biosynthesis: 5, 2
- Nucleotide Metabolism: 4, 4
- Wood Ljungadhl Pathway: 4, 4
- Anaplerotic Reactions: 4, 4
- Lysine biosynthesis: 3, 2
- Starch metabolism: 3, 2
- Butanoate metabolism: 3, 4
- Oxidative Phosphorylation: 3, 3
- Nitrogen metabolism: 3, 1
- Pyrimidine metabolism: 3, 3
- Fatty acid activation: 3, 1
- Fatty Acid Metabolism: 3, 0
- Energy Metabolism: 3, 6
- Galactose metabolism: 3, 1
- Glycine, serine, alanine, and threonine metabolism: 3, 2
- NAD Metabolism: 3, 2
- PHAs Metabolism: 2, 0
- Aromatic Compound degradation: 2, 0
- cyanophycin metabolism: 2, 2
- Folate biosynthesis: 2, 2
- Riboflavin metabolism: 2, 2
- Fructose and mannose metabolism: 2, 3
- Glutamate metabolism: 2, 4
- Methylglyoxal Metabolism: 2, 2
- Central Metabolism: 2, 2
- Vitamins and Cofactor Biosynthesis: 2, 2
- Biomass and maintenance functions: 2, 3
- TCA cycle: 2, 3
- Gluconeogenesis: 2, 1
- Urea cycle and metabolism of amino groups: 1, 0
- Nucleotides: 1, 1
- Phenylalanine, tyrosine and tryptophan biosynthesis: 1, 2
- Cellulose Metabolism: 1, 1
- Glycerolipid metabolism: 1, 1
- Fatty Acid Degradation: 1, 1
- Glycine, serine and threonine metabolism: 1, 5
- One carbon pool by folate: 1, 1
- Glyoxylate Metabolism: 1, 0
- Glycogen Metabolism: 1, 1
- Calvin cycle/Pentose phosphate pathway: 1, 0
- Nitrite metabolism: 1, 1
- Tyrosine metabolism: 1, 1
- Channel-type facilitator: 1, 1
- Starch and sucrose metabolism: 1, 1
- Nicotinate and nicotinamide metabolism: 1, 1
- Purine metabolism: 1, 1
- Nitrate Reduction Pathway: 1, 0
- Carbohydrates and related molecules: 1, 1
- Propanoate metabolism: 1, 2
- Alanine, aspartate and glutamate metabolism: 1, 1
- Oxidoreduction of electron transfer metabolites: 1, 0
- Cofactor and Prosthetic Group Metabolism: 1, 2
- Thiamine metabolism: 1, 0
- Tryptophan metabolism: 1, 2
- Sulfur metabolism: 1, 0
- Aminosugar metabolism: 1, 1
- UREA CYCLE: 1, 0

Biomass reaction Biomass reaction: 0.000215957 10-Formyltetrahydrofolate + 0.497466 L-Alanine + 0.000215957 S-Adenosyl-L-methionine + 0.286451 L-Arginine + 0.233442 L-Asparagine + 0.233442 L-Aspartate + 52.4155 ATP + 0.00504062 Calcium + 0.00504062 Chloride + 0.000557809 Coenzyme A + 9.68419e-05 Co2+ + 0.129292 CTP + 0.000686609 Cu2+ + 0.0886878 L-Cysteine + 0.0253397 DATP + 0.0261638 DCTP + 0.0261638 DGTP + 0.0253397 DTTP + 0.000215957 Flavin adenine dinucleotide oxidized + 0.00650293 Fe2+ + 0.00756142 Fe3+ + 0.254849 L-Glutamine + 0.254849 L-Glutamate + 0.59329 Glycine + 0.208303 GTP + 47.0666 H2O + 0.0917461 L-Histidine + 0.281354 L-Isoleucine + 0.189029 Potassium + 0.436303 L-Leucine + 0.332324 L-Lysine + 0.148832 L-Methionine + 0.00840103 Magnesium + 0.000215957 5,10-Methylenetetrahydrofolate + 0.000669178 Mn2+ + 9.68419e-05 Menaquinol 8 + 0.00177318 Nicotinamide adenine dinucleotide + 0.000432883 Nicotinamide adenine dinucleotide phosphate + 0.179414 L-Phenylalanine + 0.214074 L-Proline + 0.000215957 Pyridoxal 5'-phosphate + 0.000215957 Riboflavin + 0.208977 L-Serine + 0.004201 Sulfate + 0.000215957 5,6,7,8-Tetrahydrofolate + 0.000215957 Thiamine diphosphate + 0.245675 L-Threonine + 0.0550478 L-Tryptophan + 0.133541 L-Tyrosine + 0.0968419 Undecaprenyl-diphospho-N-acetylmuramoyl-(N-acetylglucosamine)-L-ala-D-glu-meso-2,6-diaminopimeloyl-D-ala-D-ala + 0.139553 UTP + 0.409798 L-Valine + 0.000330231 Zinc => 52.2462 ADP + 52.2462 H+ + 52.242 Phosphate + 0.749462 Diphosphate